Organism: Prunus persica
Source: PpersicaCyc enzyme list, placed on PMN pathways by enzyme name (computationally predicted pathway/genome database)

Steps:
1. a [glycerolipid]-palmitate + dioxygen + 2 reduced ferredoxin [iron-sulfur] cluster + 2 H+ => a [glycerolipid]-(7Z)-hexadecenoate + 2 H2O + 2 oxidized ferredoxin [iron-sulfur] cluster (EC 1.14.19.42)
   enzyme: palmitoyl-lipid 7-desaturase, encoded by Prupe.4G259400, Prupe.4G259800, Prupe.4G229300, Prupe.4G259600, Prupe.4G228700, Prupe.4G229500, Prupe.6G292400, Prupe.4G259900, Prupe.3G210300, Prupe.3G210600, Prupe.3G087200, Prupe.3G210400, Prupe.4G229200, Prupe.4G259100, Prupe.4G229600, Prupe.4G228900, Prupe.3G210500, Prupe.4G228800, Prupe.4G229000, Prupe.4G259500
2. a [glycerolipid]-(7Z)-hexadecenoate + 2 reduced ferredoxin [iron-sulfur] cluster + dioxygen + 2 H+ => a [glycerolipid]-(7Z,10Z)-hexadecadienoate + 2 oxidized ferredoxin [iron-sulfur] cluster + 2 H2O (EC 1.14.19.23)
   no enzyme is linked to this step in the database
3. a [glycerolipid]-(7Z,10Z)-hexadecadienoate + dioxygen + 2 reduced ferredoxin [iron-sulfur] cluster + 2 H+ => a [glycerolipid]-(7Z,10Z,13Z)-hexadecatrienoate + 2 H2O + 2 oxidized ferredoxin [iron-sulfur] cluster (EC 1.14.19.35)
   enzyme: (7Z,10Z)-hexadecadienoyl-lipid 13-desaturase, encoded by Prupe.2G251200, Prupe.6G278800, Prupe.2G251800

Genes (23): Prupe.4G259400, Prupe.4G259800, Prupe.4G229300, Prupe.4G259600, Prupe.4G228700, Prupe.4G229500, Prupe.6G292400, Prupe.4G259900, Prupe.3G210300, Prupe.3G210600, Prupe.3G087200, Prupe.3G210400, Prupe.4G229200, Prupe.4G259100, Prupe.4G229600, Prupe.4G228900, Prupe.3G210500, Prupe.4G228800, Prupe.4G229000, Prupe.4G259500, Prupe.2G251200, Prupe.6G278800, Prupe.2G251800

Pathway name: (7Z,10Z,13Z)-hexadecatrienoate biosynthesis

Identifier: PWY-7590
Pathway class: Polyunsaturated Fatty Acid Biosynthesis
Evidence in the reference record: computational

Summary (from the reference record of this pathway):
Plants that accumulate (7Z,10Z,13Z)-hexadeca-7,10,13-trienoate are termed 16:3 plants and include Brassica napus (rape), Spinacia oleracea (spinach), and Arabidopsis thaliana. In these plants, (7Z,10Z,13Z)-hexadeca-7,10,13-trienoate is the second-most-abundant fatty acid after α-linolenate, and can comprise up to 30% of the total fatty acid [PMID 3741384]. This polyunsaturated fatty acid is confined to the sn-2 position of monogalactosyldiacylglycerol (MGDG) and is a functional component of thylakoid membranes. (7Z,10Z,13Z)-Hexadecatrienoate is produced from palmitate which is incorporated into the lipid in a three-step desaturation pathway. The three desaturation reactions are catalyzed sequentially by ADS3, FAD6 [PMID 15377388], and FAD7 [PMID 8226956] or FAD8 [PMID 12232435].
